Organism: Paenibacillus whitsoniae. Proteins placed by automatic annotation (unreviewed entries).

Sub-pathway: 5-phospho-alpha-D-ribose 1-diphosphate from D-ribose 5-phosphate (route I)
Step 1 of 1: ribose-phosphate diphosphokinase (EC 2.7.6.1). Genes: prs (EJQ19_24395, A0A3S0A142)
  D-ribose 5-phosphate + ATP = 5-phospho-alpha-D-ribose 1-diphosphate + AMP + H(+) [RHEA:15609]

Not placed at a step:
Member: phosphopentomutase (EC 5.4.2.7). Genes: deoB (EJQ19_10510, A0A3S0CVF6)
  alpha-D-ribose 1-phosphate = D-ribose 5-phosphate [RHEA:18793]
  2-deoxy-alpha-D-ribose 1-phosphate = 2-deoxy-D-ribose 5-phosphate [RHEA:27658]

Pathway: 5-phospho-alpha-D-ribose 1-diphosphate biosynthesis (metabolic intermediate biosynthesis) in Paenibacillus whitsoniae.
